Organism: Arabidopsis thaliana
Source: MapMan bin assignment (PLAZA 5.0)

Genes assigned to this bin (2):
- BAP2 (BON association protein 2)
- BAP1 (BON association protein 1)

MapMan bin: Multi-process regulation > Programmed Cell Death (PCD) system > BON-interacting PCD co-suppressor (BAP)
Identifier: 27.2.6
Parent bin: Multi-process regulation > Programmed Cell Death (PCD) system
